Calvin cycle in Aurantiacibacter arachoides

Class: Carbohydrate biosynthesis. Proteins placed by automatic annotation (unreviewed entries).

Other members. Genes: GRI62_10440 (A0A845A258)
